Biotin biosynthesis in Streptomyces corchorusii

Class: Cofactor biosynthesis. Proteins placed by automatic annotation (unreviewed entries).

Sub-pathway: 7,8-diaminononanoate from 8-amino-7-oxononanoate (SAM route)
Step 1 of 1: adenosylmethionine--8-amino-7-oxononanoate transaminase (EC 2.6.1.62). Genes: bioA (AQJ11_32025, A0A117QBP7)
  (8S)-8-amino-7-oxononanoate + S-adenosyl-L-methionine = S-adenosyl-4-methylsulfanyl-2-oxobutanoate + (7R,8S)-7,8-diammoniononanoate [RHEA:16861]

Sub-pathway: biotin from 7,8-diaminononanoate
Step 1 of 2: dethiobiotin synthase (EC 6.3.3.3). Genes: bioD (AQJ11_32020, A0A101PXB2)
  (7R,8S)-7,8-diammoniononanoate + CO2 + ATP = (4R,5S)-dethiobiotin + ADP + phosphate + 3 H(+) [RHEA:15805]
Step 2 of 2: biotin synthase (EC 2.8.1.6). Genes: bioB (AQJ11_32030, A0A101PXB5)
  (4R,5S)-dethiobiotin + (sulfur carrier)-SH + 2 reduced [2Fe-2S]-[ferredoxin] + 2 S-adenosyl-L-methionine = (sulfur carrier)-H + biotin + 2 5'-deoxyadenosine + 2 L-methionine + 2 oxidized [2Fe-2S]-[ferredoxin] [RHEA:22060]
